Organism: Callithrix jacchus

Ligands in cell-cell communication lists:
1. CLEC4G: listed by ConnectomeDB2025; inferred from the human pair; PMID 24935926
2. COLEC12: listed by ConnectomeDB2025; inferred from the human pair; PMID 22396535
3. NPDC1: listed by ConnectomeDB2025; inferred from the human pair; PMID 22396535
4. PIANP: listed by ConnectomeDB2025; inferred from the human pair; PMID 21241660

Receptor: ENSCJAG00000015373